Chondroitin sulfate degradation in Camelus dromedarius
Subsystem of 9838 (GEMsforTrophicLevels), a genome-scale metabolic model of Camelus dromedarius. It holds 44 reactions and 16 genes.

- chondroitin sulfate A (GalNAc4S-GlcA) proteoglycan + H2O => [protein]-L-serine + chondroitin sulfate A (GalNAc4S-GlcA), free chain in the lysosome. HMR_7501, no gene assigned.
- chondroitin sulfate A (GalNAc4S-GlcA), free chain + H2O => chondroitin sulfate A (GalNAc4S-GlcA), degradation product 1 + H+ + sulfate in the lysosome. HMR_7502 (EC 3.1.6.12), encoded by ARSB.
- chondroitin sulfate A (GalNAc4S-GlcA), degradation product 1 + H2O => chondroitin sulfate A (GalNAc4S-GlcA), degradation product 2 + N-acetylgalactosamine in the lysosome. HMR_7504 (EC 3.2.1.52), encoded by HEXB or HEXD or HEXA.
- chondroitin sulfate A (GalNAc4S-GlcA), degradation product 2 + H2O => chondroitin sulfate A (GalNAc4S-GlcA), degradation product 3 + glucuronate in the lysosome. HMR_7505 (EC 3.2.1.31), encoded by GUSB or KL.
- chondroitin sulfate A (GalNAc4S-GlcA), degradation product 3 + H2O => chondroitin sulfate A (GalNAc4S-GlcA), degradation product 4 + H+ + sulfate in the lysosome. HMR_7506 (EC 3.1.6.12), encoded by ARSB.
- chondroitin sulfate A (GalNAc4S-GlcA), degradation product 4 + H2O => chondroitin sulfate A (GalNAc4S-GlcA), degradation product 5 + N-acetylgalactosamine in the lysosome. HMR_7507 (EC 3.2.1.35, 3.2.1.52), encoded by HEXB or HYAL4 or SPAM1 or HYAL3 or LOC105087442 or HEXD or HEXA.
- chondroitin sulfate A (GalNAc4S-GlcA), degradation product 5 + 4 H2O => D-xylose + 2 galactose + glucuronate + H+ + sulfate in the lysosome. HMR_7508, no gene assigned.
- chondroitin sulfate A (GalNAc4S-GlcA), free chain + 2 H2O => chondroitin sulfate A (GalNAc4S-GlcA), degradation product 2 + H+ + N-acetylgalactosamine + sulfate in the lysosome. HMR_7503 (EC 3.2.1.35, 3.2.1.52), encoded by HEXB or HYAL4 or SPAM1 or HYAL3 or LOC105087442 or HEXD or HEXA.
- chondroitin sulfate B - dermatan sulfate (IdoA2S-GalNAc4S) proteoglycan + H2O => [protein]-L-serine + chondroitin sulfate B - dermatan sulfate (IdoA2S-GalNAc4S), free chain in the lysosome. HMR_7513, no gene assigned.
- chondroitin sulfate B - dermatan sulfate (IdoA2S-GalNAc4S), free chain + H2O => chondroitin sulfate B - dermatan sulfate (IdoA2S-GalNAc4S), degradation product 1 + H+ + sulfate in the lysosome. HMR_7514 (EC 3.1.6.12), encoded by ARSB.
- chondroitin sulfate B - dermatan sulfate (IdoA2S-GalNAc4S), degradation product 1 + H2O => chondroitin sulfate B - dermatan sulfate (IdoA2S-GalNAc4S), degradation product 2 + N-acetylgalactosamine in the lysosome. HMR_7516 (EC 3.2.1.52), encoded by HEXB or HEXD or HEXA.
- chondroitin sulfate B - dermatan sulfate (IdoA2S-GalNAc4S), degradation product 2 + H2O => chondroitin sulfate B - dermatan sulfate (IdoA2S-GalNAc4S), degradation product 3 + H+ + sulfate in the lysosome. HMR_7517 (EC 3.1.6.13), encoded by IDS.
- chondroitin sulfate B - dermatan sulfate (IdoA2S-GalNAc4S), degradation product 3 + H2O => chondroitin sulfate A (GalNAc4S-GlcA), degradation product 3 + L-iduronic acid in the lysosome. HMR_7518 (EC 3.2.1.76), encoded by IDUA.
- chondroitin sulfate B - dermatan sulfate (IdoA2S-GalNAc4S), free chain + 2 H2O => chondroitin sulfate B - dermatan sulfate (IdoA2S-GalNAc4S), degradation product 2 + H+ + N-acetylgalactosamine + sulfate in the lysosome. HMR_7515 (EC 3.2.1.35, 3.2.1.52), encoded by HEXB or HYAL4 or SPAM1 or HYAL3 or LOC105087442 or HEXD or HEXA.
- chondroitin sulfate C (GalNAc6S-GlcA) proteoglycan + H2O => [protein]-L-serine + chondroitin sulfate C (GalNAc6S-GlcA), free chain in the lysosome. HMR_7525, no gene assigned.
- chondroitin sulfate C (GalNAc6S-GlcA), free chain + H2O => chondroitin sulfate C (GalNAc6S-GlcA), degradation product 1 + H+ + sulfate in the lysosome. HMR_7526 (EC 3.1.6.4, 3.2.1.18, 3.2.1.23, 3.4.16.5), encoded by NEU1 and GLB1 and CTSA and ENSCDRG00005020434.
- chondroitin sulfate C (GalNAc6S-GlcA), degradation product 1 + H2O => chondroitin sulfate C (GalNAc6S-GlcA), degradation product 2 + N-acetylgalactosamine in the lysosome. HMR_7528 (EC 3.2.1.52), encoded by HEXB or HEXD or HEXA.
- chondroitin sulfate C (GalNAc6S-GlcA), degradation product 2 + H2O => chondroitin sulfate C (GalNAc6S-GlcA), degradation product 3 + glucuronate in the lysosome. HMR_7529 (EC 3.2.1.31), encoded by GUSB or KL.
- chondroitin sulfate C (GalNAc6S-GlcA), degradation product 3 + H2O => chondroitin sulfate C (GalNAc6S-GlcA), degradation product 4 + H+ + sulfate in the lysosome. HMR_7530 (EC 3.1.6.4, 3.2.1.18, 3.2.1.23, 3.4.16.5), encoded by NEU1 and GLB1 and CTSA and ENSCDRG00005020434.
- chondroitin sulfate C (GalNAc6S-GlcA), degradation product 4 + H2O => chondroitin sulfate C (GalNAc6S-GlcA), degradation product 5 + N-acetylgalactosamine in the lysosome. HMR_7532 (EC 3.2.1.52), encoded by HEXB or HEXD or HEXA.
- chondroitin sulfate C (GalNAc6S-GlcA), degradation product 5 + 4 H2O => D-xylose + 2 galactose + glucuronate + H+ + sulfate in the lysosome. HMR_7533, no gene assigned.
- chondroitin sulfate C (GalNAc6S-GlcA), degradation product 3 + 2 H2O => chondroitin sulfate C (GalNAc6S-GlcA), degradation product 5 + H+ + N-acetylgalactosamine + sulfate in the lysosome. HMR_7531 (EC 3.2.1.52), encoded by HEXB or HEXD or HEXA.
- chondroitin sulfate C (GalNAc6S-GlcA), free chain + 2 H2O => chondroitin sulfate C (GalNAc6S-GlcA), degradation product 2 + H+ + N-acetylgalactosamine + sulfate in the lysosome. HMR_7527 (EC 3.2.1.52), encoded by HEXB or HEXD or HEXA.
- chondroitin sulfate D (GlcNAc6S-GlcA2S) proteoglycan + H2O => [protein]-L-serine + chondroitin sulfate D (GlcNAc6S-GlcA2S), free chain in the lysosome. HMR_7541, no gene assigned.
- chondroitin sulfate D (GlcNAc6S-GlcA2S), free chain + H2O => chondroitin sulfate D (GlcNAc6S-GlcA2S), degradation product 1 + H+ + sulfate in the lysosome. HMR_7542 (EC 3.1.6.4, 3.2.1.18, 3.2.1.23, 3.4.16.5), encoded by NEU1 and GLB1 and CTSA and ENSCDRG00005020434.
- chondroitin sulfate D (GlcNAc6S-GlcA2S), degradation product 1 + H2O => chondroitin sulfate D (GlcNAc6S-GlcA2S), degradation product 2 + N-acetylgalactosamine in the lysosome. HMR_7544 (EC 3.2.1.52), encoded by HEXB or HEXD or HEXA.
- chondroitin sulfate D (GlcNAc6S-GlcA2S), degradation product 2 + H2O => chondroitin sulfate D (GlcNAc6S-GlcA2S), degradation product 3 + H+ + sulfate in the lysosome. HMR_7545, no gene assigned.
- chondroitin sulfate D (GlcNAc6S-GlcA2S), degradation product 3 + H2O => chondroitin sulfate D (GlcNAc6S-GlcA2S), degradation product 4 + glucuronate in the lysosome. HMR_7546 (EC 3.2.1.31), encoded by GUSB or KL.
- chondroitin sulfate D (GlcNAc6S-GlcA2S), degradation product 4 + H2O => chondroitin sulfate D (GlcNAc6S-GlcA2S), degradation product 5 + H+ + sulfate in the lysosome. HMR_7547 (EC 3.1.6.4, 3.2.1.18, 3.2.1.23, 3.4.16.5), encoded by NEU1 and GLB1 and CTSA and ENSCDRG00005020434.
- chondroitin sulfate D (GlcNAc6S-GlcA2S), degradation product 5 + H2O => chondroitin sulfate D (GlcNAc6S-GlcA2S), degradation product 6 + N-acetylgalactosamine in the lysosome. HMR_7549 (EC 3.2.1.52), encoded by HEXB or HEXD or HEXA.
- chondroitin sulfate D (GlcNAc6S-GlcA2S), degradation product 6 + H2O => chondroitin sulfate C (GalNAc6S-GlcA), degradation product 5 + H+ + sulfate in the lysosome. HMR_7550, no gene assigned.
- chondroitin sulfate D (GlcNAc6S-GlcA2S), degradation product 4 + 2 H2O => chondroitin sulfate D (GlcNAc6S-GlcA2S), degradation product 6 + H+ + N-acetylgalactosamine + sulfate in the lysosome. HMR_7548 (EC 3.2.1.52), encoded by HEXB or HEXD or HEXA.
- chondroitin sulfate D (GlcNAc6S-GlcA2S), free chain + 2 H2O => chondroitin sulfate D (GlcNAc6S-GlcA2S), degradation product 2 + H+ + N-acetylgalactosamine + sulfate in the lysosome. HMR_7543 (EC 3.2.1.52), encoded by HEXB or HEXD or HEXA.
- chondroitin sulfate E (GalNAc4,6diS-GlcA) proteoglycan + H2O => [protein]-L-serine + chondroitin sulfate E (GalNAc4,6diS-GlcA), free chain in the lysosome. HMR_7557, no gene assigned.
- chondroitin sulfate E (GalNAc4,6diS-GlcA), free chain + H2O => chondroitin sulfate E (GalNAc4,6diS-GlcA), degradation product 1 + H+ + sulfate in the lysosome. HMR_7558 (EC 3.1.6.12), encoded by ARSB.
- chondroitin sulfate E (GalNAc4,6diS-GlcA), degradation product 1 + H2O => chondroitin sulfate E (GalNAc4,6diS-GlcA), degradation product 2 + H+ + sulfate in the lysosome. HMR_7560 (EC 3.1.6.4, 3.2.1.18, 3.2.1.23, 3.4.16.5), encoded by NEU1 and GLB1 and CTSA and ENSCDRG00005020434.
- chondroitin sulfate E (GalNAc4,6diS-GlcA), degradation product 2 + H2O => chondroitin sulfate E (GalNAc4,6diS-GlcA), degradation product 3 + N-acetylgalactosamine in the lysosome. HMR_7561 (EC 3.2.1.52), encoded by HEXB or HEXD or HEXA.
- chondroitin sulfate E (GalNAc4,6diS-GlcA), degradation product 3 + H2O => chondroitin sulfate E (GalNAc4,6diS-GlcA), degradation product 4 + glucuronate in the lysosome. HMR_7562 (EC 3.2.1.31), encoded by GUSB or KL.
- chondroitin sulfate E (GalNAc4,6diS-GlcA), degradation product 4 + 3 H2O => chondroitin sulfate E (GalNAc4,6diS-GlcA), degradation product 7 + 2 H+ + N-acetylgalactosamine + 2 sulfate in the lysosome. HMR_7563 (EC 3.2.1.52), encoded by HEXB or HEXD or HEXA.
- chondroitin sulfate E (GalNAc4,6diS-GlcA), degradation product 7 + 5 H2O => D-xylose + 2 galactose + glucuronate + 2 H+ + 2 sulfate in the lysosome. HMR_7567, no gene assigned.
- chondroitin sulfate E (GalNAc4,6diS-GlcA), degradation product 4 + H2O => chondroitin sulfate E (GalNAc4,6diS-GlcA), degradation product 5 + H+ + sulfate in the lysosome. HMR_7564 (EC 3.1.6.12), encoded by ARSB.
- chondroitin sulfate E (GalNAc4,6diS-GlcA), degradation product 5 + H2O => chondroitin sulfate E (GalNAc4,6diS-GlcA), degradation product 6 + H+ + sulfate in the lysosome. HMR_7565 (EC 3.4.16.5, 3.2.1.35, 3.1.6.4, 3.2.1.23), encoded by HYAL4 or SPAM1 or HYAL3 or LOC105087442 or GLB1 or CTSA or ENSCDRG00005020434.
- chondroitin sulfate E (GalNAc4,6diS-GlcA), degradation product 6 + H2O => chondroitin sulfate E (GalNAc4,6diS-GlcA), degradation product 7 + N-acetylgalactosamine in the lysosome. HMR_7566 (EC 3.2.1.52), encoded by HEXB or HEXD or HEXA.
- chondroitin sulfate E (GalNAc4,6diS-GlcA), free chain + 3 H2O => chondroitin sulfate E (GalNAc4,6diS-GlcA), degradation product 3 + 2 H+ + N-acetylgalactosamine + 2 sulfate in the lysosome. HMR_7559 (EC 3.2.1.35, 3.2.1.52), encoded by HEXB or HYAL4 or SPAM1 or HYAL3 or LOC105087442 or HEXD or HEXA.